Chromatin organisation > post-translational histone modification > histone deacetylation > HD1 histone deacetylase family > class-III histone deacetylase
Vanilla planifolia, MapMan bin assignment (PLAZA 5.0)

Identifier: 12.3.2.1.3
Parent bin: Chromatin organisation > post-translational histone modification > histone deacetylation > HD1 histone deacetylase family

Genes assigned to this bin (1):
- HPP92_026784
